Disease: infantile onset multisystem autoimmune disease 3
Species: Mus musculus
Database: Rat Genome Database disease ontology annotations
Description: An infantile onset multisystem autoimmune disease characterized by the onset of various systemic autoimmune manifestations in the first months or years of life that has material basis in homozygous mutation in the CBLB gene on chromosome 3q13.
Identifier: DOID:0061162
Synonyms: ADMIO3; CBLB deficiency
Parent terms: is a autosomal recessive disease; is a infantile onset multisystem autoimmune disease
Evidence codes: ISO sequence orthology

Genes annotated directly (1):
- Cblb (Cbl proto-oncogene b): ISO from OMIM; ISO from ClinVar PMID:25741868
